Organism: Vibrio gazogenes DSM 21264 = NBRC 103151. Proteins placed by automatic annotation (unreviewed entries).

Sub-pathway: FMN from riboflavin (ATP route)
Step 1 of 1: riboflavin kinase (EC 2.7.1.26); FAD synthase (EC 2.7.7.2). Genes: SAMN02745781_03061 (A0A1M5E5N3)
  riboflavin + ATP = FMN + ADP + H(+) [RHEA:14357]
  FMN + ATP + H(+) = FAD + diphosphate [RHEA:17237]

Pathway: FMN biosynthesis (cofactor biosynthesis) in Vibrio gazogenes DSM 21264 = NBRC 103151.
